# One carbon pool by folate - Radiobacillus deserti
KEGG pathway aqt00670
Organism: Radiobacillus deserti (Prokaryotes > Bacteria > Bacilli > Radiobacillus)
Derived from the reference map by orthology, which does not show that the pathway is active here.
Class: Metabolism > Metabolism of cofactors and vitamins

## C1-unit interconversion, prokaryotes (module M00140, partly present)
(1) Tetrahydrofolate <=> 5,10-Methylenetetrahydrofolate. 5,10-Methylenetetrahydrofolate + Glycine + H2O <=> Tetrahydrofolate + L-Serine (R00945, EC 2.1.2.1). Catalysed by glycine hydroxymethyltransferase: FN924_16705.
(2) 5,10-Methylenetetrahydrofolate <=> 5,10-Methenyltetrahydrofolate. 5,10-Methylenetetrahydrofolate + NADP+ <=> 5,10-Methenyltetrahydrofolate + NADPH (R01220, EC 1.5.1.5). Catalysed by methylenetetrahydrofolate dehydrogenase (NADP+) / methenyltetrahydrofolate cyclohydrolase: folD (FN924_10405).
(3) 5,10-Methenyltetrahydrofolate <=> 10-Formyltetrahydrofolate. 5,10-Methenyltetrahydrofolate + H2O <=> 10-Formyltetrahydrofolate + H+ (R01655, EC 3.5.4.9). Catalysed by methylenetetrahydrofolate dehydrogenase (NADP+) / methenyltetrahydrofolate cyclohydrolase: folD.
(4) 10-Formyltetrahydrofolate <=> Tetrahydrofolate. Reaction R00943. No gene is listed for this step.

## Further reactions
* Tetrahydrofolate <=> 5,10-Methylenetetrahydrofolate. [Protein]-S8-aminomethyldihydrolipoyllysine + Tetrahydrofolate <=> Dihydrolipoylprotein + 5,10-Methylenetetrahydrofolate + Ammonia (R04125, EC 2.1.2.10). Catalysed by glycine cleavage system T protein (aminomethyltransferase): gcvT (FN924_10520).
* 5,10-Methylenetetrahydrofolate <=> Dihydrofolate. dUMP + 5,10-Methylenetetrahydrofolate <=> Dihydrofolate + dTMP (R02101, EC 2.1.1.45). Catalysed by thymidylate synthase: FN924_09570.
* Dihydrofolate <=> Tetrahydrofolate. Tetrahydrofolate + NAD+ <=> Dihydrofolate + NADH + H+ (R00936, EC 1.5.1.3). Catalysed by dihydrofolate reductase: FN924_09565.
* Dihydrofolate <=> Tetrahydrofolate. Tetrahydrofolate + NADP+ <=> Dihydrofolate + NADPH + H+ (R00939, EC 1.5.1.3). Catalysed by dihydrofolate reductase: FN924_09565.
* 5,10-Methenyltetrahydrofolate => Folinic acid. Folinic acid <=> 5,10-Methenyltetrahydrofolate + H2O (R02300, EC 2.1.2.10). Catalysed by glycine cleavage system T protein (aminomethyltransferase): gcvT.
* Folinic acid => 5,10-Methenyltetrahydrofolate. ATP + Folinic acid + H+ <=> ADP + Orthophosphate + 5,10-Methenyltetrahydrofolate (R02301, EC 6.3.3.2). Catalysed by 5-formyltetrahydrofolate cyclo-ligase: FN924_04575, FN924_10665.
* 5,10-Methenyltetrahydrofolate => Tetrahydrofolate. 5'-Phosphoribosylglycinamide + 5,10-Methenyltetrahydrofolate + H2O <=> 5'-Phosphoribosyl-N-formylglycinamide + Tetrahydrofolate (R04326, EC 2.1.2.2). Catalysed by phosphoribosylglycinamide formyltransferase 1: purN (FN924_02925).
* 10-Formyltetrahydrofolate => Tetrahydrofolate. 10-Formyltetrahydrofolate + H2O <=> Formate + Tetrahydrofolate (R00944, EC 3.5.1.10). Catalysed by formyltetrahydrofolate deformylase: purU (FN924_17525).
* 10-Formyltetrahydrofolate => Tetrahydrofolate. L-Methionyl-tRNA + 10-Formyltetrahydrofolate <=> Tetrahydrofolate + N-Formylmethionyl-tRNA (R03940, EC 2.1.2.9). Catalysed by methionyl-tRNA formyltransferase: fmt (FN924_08085).
* 10-Formyltetrahydrofolate <=> Tetrahydrofolate. 10-Formyltetrahydrofolate + 5'-Phosphoribosylglycinamide <=> Tetrahydrofolate + 5'-Phosphoribosyl-N-formylglycinamide (R04325, EC 2.1.2.2). Catalysed by phosphoribosylglycinamide formyltransferase 1: purN.
* 10-Formyltetrahydrofolate <=> Tetrahydrofolate. 10-Formyltetrahydrofolate + 1-(5'-Phosphoribosyl)-5-amino-4-imidazolecarboxamide <=> Tetrahydrofolate + 1-(5'-Phosphoribosyl)-5-formamido-4-imidazolecarboxamide (R04560, EC 2.1.2.3). Catalysed by phosphoribosylaminoimidazolecarboxamide formyltransferase / IMP cyclohydrolase: purH (FN924_02930).
* Folate => Tetrahydrofolate. Tetrahydrofolate + 2 NAD+ <=> Folate + 2 NADH + 2 H+ (R00937, EC 1.5.1.3). Catalysed by dihydrofolate reductase: FN924_09565.
* Folate => Tetrahydrofolate. Tetrahydrofolate + 2 NADP+ <=> Folate + 2 NADPH + 2 H+ (R00940, EC 1.5.1.3). Catalysed by dihydrofolate reductase: FN924_09565.
* Folate <=> Dihydrofolate. Dihydrofolate + NAD+ <=> Folate + NADH + H+ (R02235, EC 1.5.1.3). Catalysed by dihydrofolate reductase: FN924_09565.
* Folate <=> Dihydrofolate. Dihydrofolate + NADP+ <=> Folate + NADPH + H+ (R02236, EC 1.5.1.3). Catalysed by dihydrofolate reductase: FN924_09565.

## Modules complete in this genome
* Tetrahydrofolate biosynthesis, GTP => THF (M00126)
* Betaine biosynthesis, choline => betaine (M00555)
* Glycine cleavage system (M00621)
